# Solute transport > carrier-mediated transport > MFS superfamily > iron-regulated metal cation transporter (FPN)

Organism: Tripterygium wilfordii
Source: MapMan bin assignment (PLAZA 5.0)

Genes assigned to this bin (4):
- TWI56G1055
- TWI53G0484
- TWI74G0689
- TWI12G0276

Identifier: 24.2.2.13
Parent bin: Solute transport > carrier-mediated transport > MFS superfamily
